MapMan bin: Lipid metabolism > glycerolipid biosynthesis > phosphatidylglycerol > phosphatidylglycerophosphate synthase (PGPS)
Species: Punica granatum
Database: MapMan bin assignment (PLAZA 5.0)
Identifier: 5.2.7.2
Parent bin: Lipid metabolism > glycerolipid biosynthesis > phosphatidylglycerol

Genes assigned to this bin (1):
- PGR044G0584
